MapMan bin: Chromatin organisation > post-translational histone modification > histone lysine methylation > COMPASS histone trimethylation complex > component RBL
Species: Physcomitrium patens
Database: MapMan bin assignment (PLAZA 5.0)
Identifier: 12.3.3.1.2
Parent bin: Chromatin organisation > post-translational histone modification > histone lysine methylation > COMPASS histone trimethylation complex

Genes assigned to this bin (2):
- LOC112289829 (protein RBL)
- Pp3c4_7580
